Organism: Prevotella intermedia. Proteins placed by automatic annotation (unreviewed entries).

Sub-pathway: carbamoyl phosphate from bicarbonate
Step 1 of 1: carbamoyl-phosphate synthase (glutamine-hydrolyzing) (EC 6.3.5.5). Genes: carA (D2S45_06205, A0A0H5B563)
  hydrogencarbonate + L-glutamine + 2 ATP + H2O = carbamoyl phosphate + L-glutamate + 2 ADP + phosphate + 2 H(+) [RHEA:18633]
  L-glutamine + H2O = L-glutamate + NH4(+) [RHEA:15889]

Not placed at a step:
Other members. Genes: argR (D2S45_10185, A0A1P8JIT5)

Pathway: L-arginine biosynthesis (amino-acid biosynthesis) in Prevotella intermedia.
